Glycerophospholipid metabolism in Fuerstiella marisgermanici

Class: Membrane lipid metabolism. Proteins placed by automatic annotation (unreviewed entries).

Member: glycerol-3-phosphate dehydrogenase [NAD(P)(+)] (EC 1.1.1.94); glycerol-3-phosphate dehydrogenase (NAD(+)) (EC 1.1.1.8). Genes: gpsA (Fuma_00470, A0A1P8WA12)
  sn-glycerol 3-phosphate + NAD(+) = dihydroxyacetone phosphate + NADH + H(+) [RHEA:11092]
  sn-glycerol 3-phosphate + NADP(+) = dihydroxyacetone phosphate + NADPH + H(+) [RHEA:11096]
